Type IV secretion system in Buchnera aphidicola APS Acyrthosiphon pisum

Genome GCF_000009605.1 (Gammaproteobacteria); 1 of 18 orthologous groups present.

- TraF, Type IV secretion/DNA transfer system protease TraF (COG4959): BU_RS01385 (WP_009874213.1, 314 aa)
Not found in this genome: VirB1 (COG6031), VirB2 (COG3838), VirB3 (COG3702), VirB4 (COG3451), VirB5 (COG6032), VirB6 (COG3704), VirB7 (COG6033), VirB8 (COG3736), VirB9 (COG3504), VirB10 (COG2948), VirB11 (COG0630), VirD2 (COG3843), VirD4 (COG3505), VirJ (COG3946), TrbD (COG5268), TrbF (COG3701), TrbL (COG3846)
